# Solute transport > carrier-mediated transport > CPA superfamily > CPA-2 family

Organism: Chara braunii
Source: MapMan bin assignment (PLAZA 5.0)

Solute transport > carrier-mediated transport > CPA superfamily > CPA-2 family > proton:monovalent cation antiporter (CHX) (6):
CBR_g12533, CBR_g19850, CBR_g31835, CBR_g36243, CBR_g39586, CBR_g54038

Solute transport > carrier-mediated transport > CPA superfamily > CPA-2 family > proton:potassium cation antiporter (KEA) (3):
CBR_g8371, CBR_g18697, CBR_g29741

Identifier: 24.2.8.2
Parent bin: Solute transport > carrier-mediated transport > CPA superfamily
Child terms with annotated genes: Solute transport > carrier-mediated transport > CPA superfamily > CPA-2 family > proton:monovalent cation antiporter (CHX) (6); Solute transport > carrier-mediated transport > CPA superfamily > CPA-2 family > proton:potassium cation antiporter (KEA) (3)
